EMBL GEMs Halomonas lutea DSM 23508: Vitamins and Cofactor Biosynthesis
Organism: Halomonas lutea DSM 23508
4 reactions and 2 genes.
The model file names no subsystems; reactions are grouped by the subsystem or pathway that their identifiers have in BiGG, VMH, KEGG or MetaCyc, so a group may be only a fragment of its pathway.

1. Acyl Carrier Protein Synthase, EC 3.6.1.-
   Coenzyme A + H2O -> 2 H+ + Pantetheine 4'-phosphate + Adenosine 3',5'-bisphosphate  (cytosol)
   Genes: WP_019020327.1

2. Hydroxymethylpyrimidine kinase (CTP)
   4-Amino-5-hydroxymethyl-2-methylpyrimidine + CTP -> 4-Amino-2-methyl-5-phosphomethylpyrimidine + CDP + H+  (cytosol)
   Genes: WP_019019275.1

3. Hydroxymethylpyrimidine kinase (UTP)
   4-Amino-5-hydroxymethyl-2-methylpyrimidine + UTP -> 4-Amino-2-methyl-5-phosphomethylpyrimidine + H+ + UDP  (cytosol)
   Genes: WP_019019275.1

4. Hydroxymethylpyrimidine kinase (GTP)
   4-Amino-5-hydroxymethyl-2-methylpyrimidine + GTP -> 4-Amino-2-methyl-5-phosphomethylpyrimidine + GDP + H+  (cytosol)
   Genes: WP_019019275.1

Genes: WP_019020327.1, WP_019019275.1